Pathway: Biosynthesis of various plant secondary metabolites - Thermus brevis PS18
KEGG pathway tbf00999
Organism: Thermus brevis PS18
Genes are placed on KEGG's reference pathway by orthology. The organism may not use every step.
Only part of this genome's gene assignments is listed here.
Class: Metabolism > Biosynthesis of other secondary metabolites

Reactions
  L-Methionine => S-Adenosyl-L-methionine. Orthophosphate + Diphosphate + S-Adenosyl-L-methionine <=> ATP + L-Methionine + H2O (R00177, EC 2.5.1.6). Catalysed by S-adenosylmethionine synthetase: metK (KQ693_01660).
